Regulon: LOC103854586 targets
Species: Brassica rapa
Database: PlantRegMap

Genes with the motif in their promoter (1478):
LOC103827615, LOC103827616, LOC103827790, LOC103827829, LOC103827864, LOC103827949, LOC103828016, LOC103828025, LOC103828038, LOC103828105, LOC103828108, LOC103828109, LOC103828113, LOC103828150, LOC103828155, LOC103828191, LOC103828216, LOC103828226, LOC103828260, LOC103828289, LOC103828299, LOC103828350, LOC103828400, LOC103828408, LOC103828506,
LOC103828604, LOC103828621, LOC103828682, LOC103828706, LOC103828715, LOC103828731, LOC103828739, LOC103828744, LOC103828754, LOC103828770, LOC103828800, LOC103828803, LOC103828804, LOC103828808, LOC103828869, LOC103828903, LOC103828905, LOC103828987, LOC103829003, LOC103829073, LOC103829123, LOC103829177, LOC103829209, LOC103829257, LOC103829314,
LOC103829333, LOC103829408, LOC103829418, LOC103829440, LOC103829500, LOC103829505, LOC103829640, LOC103829696, LOC103829715, LOC103829752, LOC103829770, LOC103829813, LOC103829814, LOC103829849, LOC103829871, LOC103829872, LOC103829895, LOC103829897, LOC103829903, LOC103829909, LOC103829918, LOC103829997, LOC103830000, LOC103830031, LOC103830202,
LOC103830203, LOC103830347, LOC103830358, LOC103830369, LOC103830395, LOC103830398, LOC103830416, LOC103830437, LOC103830535, LOC103830671, LOC103830683, LOC103830708, LOC103830712, LOC103830725, LOC103830778, LOC103830788, LOC103830820, LOC103830869, LOC103830890, LOC103830910, LOC103830946, LOC103830986, LOC103830987, LOC103831013, LOC103831092,
LOC103831129, LOC103831136, LOC103831150, LOC103831192, LOC103831210, LOC103831248, LOC103831381, LOC103831400, LOC103831426, LOC103831442, LOC103831443, LOC103831452, LOC103831535, LOC103831544, LOC103831587, LOC103831639, LOC103831719, LOC103831740, LOC103831829, LOC103831878, LOC103831884, LOC103831919, LOC103831937, LOC103831939, LOC103831940,
LOC103831946, LOC103831962, LOC103832034, LOC103832074, LOC103832078, LOC103832109, LOC103832204, LOC103832212, LOC103832225, LOC103832233, LOC103832264, LOC103832266, LOC103832269, LOC103832297, LOC103832299, LOC103832321, LOC103832466, LOC103832506, LOC103832558, LOC103832642, LOC103832662, LOC103832735, LOC103832739, LOC103832747, LOC103832754,
LOC103832764, LOC103832794, LOC103832823, LOC103832851, LOC103832865, LOC103832917, LOC103832934, LOC103832946, LOC103833048, LOC103833072, LOC103833103, LOC103833185, LOC103833239, LOC103833241, LOC103833264, LOC103833277, LOC103833286, LOC103833299, LOC103833333, LOC103833409, LOC103833432, LOC103833469, LOC103833481, LOC103833484, LOC103833486,
LOC103833533, LOC103833566, LOC103833568, LOC103833569, LOC103833712, LOC103833748, LOC103833770, LOC103833771, LOC103833783, LOC103833827, LOC103833828, LOC103833852, LOC103833873, LOC103833875, LOC103833915, LOC103833950, LOC103833956, LOC103833961, LOC103833965, LOC103834017, LOC103834045, LOC103834066, LOC103834079, LOC103834134, LOC103834135,
LOC103834147, LOC103834166, LOC103834223, LOC103834242, LOC103834274, LOC103834318, LOC103834325, LOC103834353, LOC103834400, LOC103834481, LOC103834483, LOC103834526, LOC103834540, LOC103834596, LOC103834635, LOC103834671, LOC103834672, LOC103834806, LOC103834856, LOC103834928, LOC103834954, LOC103834965, LOC103834981, LOC103834986, LOC103835005,
LOC103835010, LOC103835056, LOC103835109, LOC103835113, LOC103835133, LOC103835146, LOC103835167, LOC103835182, LOC103835190, LOC103835191, LOC103835235, LOC103835309, LOC103835320, LOC103835338, LOC103835411, LOC103835426, LOC103835427, LOC103835431, LOC103835448, LOC103835470, LOC103835473, LOC103835480, LOC103835510, LOC103835529, LOC103835555,
LOC103835589, LOC103835598, LOC103835614, LOC103835635, LOC103835655, LOC103835719, LOC103835754, LOC103835770, LOC103835806, LOC103835855, LOC103835868, LOC103835944, LOC103836012, LOC103836017, LOC103836105, LOC103836108, LOC103836138, LOC103836147, LOC103836149, LOC103836204, LOC103836220, LOC103836242, LOC103836254, LOC103836271, LOC103836274,
LOC103836287, LOC103836296, LOC103836415, LOC103836476, LOC103836492, LOC103836512, LOC103836514, LOC103836556, LOC103836559, LOC103836573, LOC103836576, LOC103836602, LOC103836622, LOC103836625, LOC103836651, LOC103836675, LOC103836688, LOC103836864, LOC103836894, LOC103836961, LOC103836987, LOC103837105, LOC103837117, LOC103837125, LOC103837224,
LOC103837259, LOC103837331, LOC103837346, LOC103837353, LOC103837377, LOC103837386, LOC103837415, LOC103837419, LOC103837423, LOC103837425, LOC103837428, LOC103837448, LOC103837454, LOC103837509, LOC103837511, LOC103837557, LOC103837597, LOC103837613, LOC103837617, LOC103837798, LOC103837823, LOC103837887, LOC103837902, LOC103837932, LOC103837950,
LOC103838144, LOC103838165, LOC103838188, LOC103838206, LOC103838220, LOC103838241, LOC103838280, LOC103838322, LOC103838358, LOC103838487, LOC103838500, LOC103838501, LOC103838530, LOC103838684, LOC103838686, LOC103838718, LOC103838775, LOC103838784, LOC103838787, LOC103838812, LOC103838852, LOC103838866, LOC103838908, LOC103838972, LOC103839045,
LOC103839252, LOC103839298, LOC103839300, LOC103839330, LOC103839332, LOC103839347, LOC103839348, LOC103839369, LOC103839383, LOC103839392, LOC103839399, LOC103839430, LOC103839441, LOC103839452, LOC103839463, LOC103839477, LOC103839483, LOC103839647, LOC103839654, LOC103839705, LOC103839736, LOC103839764, LOC103839789, LOC103839824, LOC103839837,
LOC103839846, LOC103839864, LOC103839959, LOC103839966, LOC103839973, LOC103840008, LOC103840108, LOC103840123, LOC103840125, LOC103840307, LOC103840346, LOC103840352, LOC103840421, LOC103840461, LOC103840462, LOC103840492, LOC103840541, LOC103840566, LOC103840606, LOC103840624, LOC103840660, LOC103840688, LOC103840703, LOC103840719, LOC103840725,
LOC103840747, LOC103840858, LOC103840859, LOC103840875, LOC103840907, LOC103840950, LOC103840961, LOC103840975, LOC103840978, LOC103841066, LOC103841109, LOC103841134, LOC103841161, LOC103841177, LOC103841191, LOC103841248, LOC103841319, LOC103841389, LOC103841428, LOC103841431, LOC103841433, LOC103841437, LOC103841454, LOC103841456, LOC103841478,
LOC103841492, LOC103841515, LOC103841562, LOC103841565, LOC103841589, LOC103841591, LOC103841597, LOC103841627, LOC103841635, LOC103841646, LOC103841668, LOC103841673, LOC103841685, LOC103841707, LOC103841708, LOC103841835, LOC103841856, LOC103841857, LOC103841928, LOC103841974, LOC103841978, LOC103841995, LOC103842031, LOC103842057, LOC103842144,
LOC103842201, LOC103842223, LOC103842237, LOC103842343, LOC103842348, LOC103842375, LOC103842520, LOC103842526, LOC103842530, LOC103842686, LOC103842717, LOC103842792, LOC103842824, LOC103842890, LOC103842949, LOC103843024, LOC103843066, LOC103843088, LOC103843108, LOC103843109, LOC103843111, LOC103843113, LOC103843124, LOC103843153, LOC103843166,
LOC103843181, LOC103843196, LOC103843222, LOC103843240, LOC103843248, LOC103843249, LOC103843286, LOC103843405, LOC103843459, LOC103843467, LOC103843485, LOC103843491, LOC103843511, LOC103843518, LOC103843527, LOC103843556, LOC103843591, LOC103843593, LOC103843603, LOC103843628, LOC103843636, LOC103843638, LOC103843712, LOC103843756, LOC103843815,
LOC103843833, LOC103843845, LOC103843861, LOC103843890, LOC103843953, LOC103844013, LOC103844043, LOC103844104, LOC103844105, LOC103844162, LOC103844193, LOC103844208, LOC103844225, LOC103844253, LOC103844257, LOC103844276, LOC103844320, LOC103844432, LOC103844445, LOC103844461, LOC103844472, LOC103844484, LOC103844503, LOC103844547, LOC103844573,
LOC103844603, LOC103844605, LOC103844647, LOC103844661, LOC103844673, LOC103844699, LOC103844769, LOC103844781, LOC103844793, LOC103844823, LOC103844930, LOC103844940, LOC103844956, LOC103844969, LOC103844995, LOC103845044, LOC103845047, LOC103845068, LOC103845110, LOC103845225, LOC103845226, LOC103845232, LOC103845297, LOC103845298, LOC103845349,
LOC103845355, LOC103845398, LOC103845399, LOC103845402, LOC103845441, LOC103845480, LOC103845505, LOC103845507, LOC103845581, LOC103845610, LOC103845619, LOC103845622, LOC103845646, LOC103845656, LOC103845749, LOC103845817, LOC103845827, LOC103846038, LOC103846076, LOC103846149, LOC103846237, LOC103846241, LOC103846278, LOC103846287, LOC103846303,
LOC103846304, LOC103846315, LOC103846342, LOC103846376, LOC103846377, LOC103846381, LOC103846382, LOC103846398, LOC103846399, LOC103846556, LOC103846557, LOC103846558, LOC103846582, LOC103846593, LOC103846624, LOC103846635, LOC103846651, LOC103846667, LOC103846693, LOC103846737, LOC103846748, LOC103846757, LOC103846765, LOC103846775, LOC103846785,
LOC103846807, LOC103846836, LOC103846908, LOC103846938, LOC103846974, LOC103847015, LOC103847139, LOC103847173, LOC103847181, LOC103847218, LOC103847229, LOC103847281, LOC103847318, LOC103847329, LOC103847331, LOC103847349, LOC103847359, LOC103847366, LOC103847387, LOC103847388, LOC103847404, LOC103847409, LOC103847419, LOC103847431, LOC103847454,
LOC103847535, LOC103847760, LOC103847813, LOC103847832, LOC103847885, LOC103847917, LOC103847942, LOC103848025, LOC103848121, LOC103848152, LOC103848174, LOC103848179, LOC103848341, LOC103848403, LOC103848430, LOC103848474, LOC103848523, LOC103848576, LOC103848596, LOC103848610, LOC103848659, LOC103848691, LOC103848876, LOC103848932, LOC103848985,
LOC103849054, LOC103849081, LOC103849178, LOC103849200, LOC103849306, LOC103849312, LOC103849348, LOC103849433, LOC103849474, LOC103849510, LOC103849569, LOC103849632, LOC103849696, LOC103849726, LOC103849783, LOC103849803, LOC103849808, LOC103849829, LOC103849841, LOC103849893, LOC103849981, LOC103849997, LOC103850027, LOC103850096, LOC103850221,
LOC103850252, LOC103850263, LOC103850318, LOC103850374, LOC103850377, LOC103850391, LOC103850498, LOC103850523, LOC103850590, LOC103850594, LOC103850622, LOC103850637, LOC103850680, LOC103850695, LOC103850729, LOC103850831, LOC103850836, LOC103850842, LOC103850888, LOC103851070, LOC103851076, LOC103851124, LOC103851127, LOC103851133, LOC103851189,
LOC103851221, LOC103851231, LOC103851248, LOC103851249, LOC103851259, LOC103851300, LOC103851318, LOC103851362, LOC103851387, LOC103851414, LOC103851464, LOC103851477, LOC103851550, LOC103851551, LOC103851563, LOC103851568, LOC103851594, LOC103851644, LOC103851651, LOC103851667, LOC103851739, LOC103851752, LOC103851764, LOC103851774, LOC103851803,
LOC103851814, LOC103851917, LOC103851919, LOC103851923, LOC103851941, LOC103851959, LOC103851970, LOC103852005, LOC103852006, LOC103852029, LOC103852031, LOC103852210, LOC103852263, LOC103852295, LOC103852321, LOC103852339, LOC103852503, LOC103852506, LOC103852517, LOC103852567, LOC103852570, LOC103852576, LOC103852584, LOC103852588, LOC103852616,
LOC103852644, LOC103852695, LOC103852700, LOC103852720, LOC103852750, LOC103852771, LOC103852802, LOC103852816, LOC103852821, LOC103852826, LOC103852879, LOC103852882, LOC103852884, LOC103852929, LOC103852972, LOC103852987, LOC103853013, LOC103853044, LOC103853050, LOC103853100, LOC103853103, LOC103853126, LOC103853134, LOC103853253, LOC103853265,
LOC103853281, LOC103853297, LOC103853313, LOC103853359, LOC103853377, LOC103853381, LOC103853415, LOC103853425, LOC103853442, LOC103853443, LOC103853452, LOC103853466, LOC103853494, LOC103853551, LOC103853607, LOC103853615, LOC103853639, LOC103853654, LOC103853788, LOC103853845, LOC103853871, LOC103853880, LOC103853935, LOC103853957, LOC103854093,
LOC103854118, LOC103854128, LOC103854162, LOC103854229, LOC103854230, LOC103854250, LOC103854255, LOC103854280, LOC103854296, LOC103854299, LOC103854317, LOC103854338, LOC103854358, LOC103854393, LOC103854449, LOC103854476, LOC103854486, LOC103854499, LOC103854541, LOC103854572, LOC103854601, LOC103854633, LOC103854670, LOC103854675, LOC103854699,
LOC103854814, LOC103854837, LOC103854904, LOC103854966, LOC103855017, LOC103855035, LOC103855042, LOC103855043, LOC103855113, LOC103855135, LOC103855213, LOC103855254, LOC103855308, LOC103855314, LOC103855355, LOC103855362, LOC103855374, LOC103855381, LOC103855388, LOC103855410, LOC103855421, LOC103855446, LOC103855496, LOC103855514, LOC103855517,
LOC103855548, LOC103855586, LOC103855619, LOC103855624, LOC103855637, LOC103855656, LOC103855657, LOC103855704, LOC103855717, LOC103855780, LOC103855781, LOC103855817, LOC103855870, LOC103855955, LOC103855983, LOC103856051, LOC103856095, LOC103856113, LOC103856272, LOC103856320, LOC103856326, LOC103856419, LOC103856486, LOC103856490, LOC103856497,
LOC103856544, LOC103856612, LOC103856620, LOC103856651, LOC103856693, LOC103856705, LOC103856706, LOC103856744, LOC103856773, LOC103856961, LOC103856997, LOC103857039, LOC103857041, LOC103857042, LOC103857147, LOC103857178, LOC103857203, LOC103857215, LOC103857229, LOC103857244, LOC103857245, LOC103857288, LOC103857682, LOC103857689, LOC103857690,
LOC103857692, LOC103857714, LOC103857730, LOC103857784, LOC103857788, LOC103857834, LOC103857846, LOC103857847, LOC103857889, LOC103857933, LOC103857940, LOC103857957, LOC103857984, LOC103858004, LOC103858022, LOC103858038, LOC103858055, LOC103858065, LOC103858121, LOC103858164, LOC103858210, LOC103858228, LOC103858270, LOC103858273, LOC103858328,
LOC103858330, LOC103858343, LOC103858418, LOC103858517, LOC103858562, LOC103858594, LOC103858603, LOC103858625, LOC103858633, LOC103858712, LOC103858758, LOC103858791, LOC103858801, LOC103858843, LOC103858867, LOC103858891, LOC103858905, LOC103858932, LOC103858946, LOC103858949, LOC103858954, LOC103859015, LOC103859101, LOC103859106, LOC103859107,
LOC103859121, LOC103859126, LOC103859212, LOC103859217, LOC103859222, LOC103859311, LOC103859335, LOC103859375, LOC103859386, LOC103859401, LOC103859402, LOC103859403, LOC103859415, LOC103859420, LOC103859464, LOC103859519, LOC103859520, LOC103859528, LOC103859661, LOC103859682, LOC103859701, LOC103859765, LOC103859786, LOC103859787, LOC103859790,
LOC103859798, LOC103859805, LOC103859843, LOC103859882, LOC103859889, LOC103859901, LOC103859944, LOC103859945, LOC103859969, LOC103859983, LOC103860024, LOC103860126, LOC103860150, LOC103860157, LOC103860165, LOC103860167, LOC103860187, LOC103860192, LOC103860212, LOC103860244, LOC103860325, LOC103860382, LOC103860397, LOC103860451, LOC103860567,
LOC103860583, LOC103860603, LOC103860672, LOC103860696, LOC103860743, LOC103860786, LOC103860826, LOC103860845, LOC103860852, LOC103860891, LOC103860951, LOC103860966, LOC103860972, LOC103860999, LOC103861010, LOC103861093, LOC103861137, LOC103861141, LOC103861173, LOC103861178, LOC103861198, LOC103861225, LOC103861286, LOC103861309, LOC103861315,
LOC103861318, LOC103861320, LOC103861427, LOC103861473, LOC103861574, LOC103861650, LOC103861665, LOC103861714, LOC103861722, LOC103861743, LOC103861746, LOC103861772, LOC103861792, LOC103861802, LOC103861811, LOC103861876, LOC103861881, LOC103861894, LOC103861906, LOC103861912, LOC103861915, LOC103861923, LOC103861959, LOC103862021, LOC103862079,
LOC103862099, LOC103862147, LOC103862149, LOC103862165, LOC103862173, LOC103862215, LOC103862241, LOC103862249, LOC103862281, LOC103862316, LOC103862318, LOC103862323, LOC103862345, LOC103862362, LOC103862364, LOC103862384, LOC103862389, LOC103862429, LOC103862430, LOC103862474, LOC103862515, LOC103862618, LOC103862626, LOC103862631, LOC103862686,
LOC103862701, LOC103862717, LOC103862719, LOC103862742, LOC103862792, LOC103862862, LOC103862964, LOC103863003, LOC103863033, LOC103863062, LOC103863114, LOC103863164, LOC103863184, LOC103863325, LOC103863350, LOC103863352, LOC103863469, LOC103863487, LOC103863569, LOC103863666, LOC103863683, LOC103863727, LOC103863758, LOC103863789, LOC103863834,
LOC103863878, LOC103863892, LOC103863893, LOC103863898, LOC103863943, LOC103864013, LOC103864044, LOC103864055, LOC103864073, LOC103864133, LOC103864157, LOC103864162, LOC103864167, LOC103864212, LOC103864214, LOC103864253, LOC103864313, LOC103864380, LOC103864411, LOC103864415, LOC103864427, LOC103864453, LOC103864509, LOC103864537, LOC103864554,
LOC103864595, LOC103864617, LOC103864625, LOC103864691, LOC103864698, LOC103864703, LOC103864756, LOC103864785, LOC103864959, LOC103865013, LOC103865036, LOC103865128, LOC103865137, LOC103865163, LOC103865183, LOC103865194, LOC103865234, LOC103865241, LOC103865247, LOC103865315, LOC103865348, LOC103865403, LOC103865405, LOC103865412, LOC103865425,
LOC103865478, LOC103865543, LOC103865601, LOC103865643, LOC103865689, LOC103865716, LOC103865758, LOC103865765, LOC103865806, LOC103865904, LOC103865962, LOC103865964, LOC103866002, LOC103866009, LOC103866013, LOC103866033, LOC103866068, LOC103866087, LOC103866099, LOC103866104, LOC103866106, LOC103866144, LOC103866160, LOC103866176, LOC103866188,
LOC103866199, LOC103866200, LOC103866244, LOC103866264, LOC103866284, LOC103866310, LOC103866348, LOC103866357, LOC103866363, LOC103866390, LOC103866420, LOC103866422, LOC103866423, LOC103866425, LOC103866503, LOC103866505, LOC103866559, LOC103866603, LOC103866686, LOC103866689, LOC103866698, LOC103866709, LOC103866718, LOC103866758, LOC103866874,
LOC103866890, LOC103866975, LOC103866979, LOC103867018, LOC103867032, LOC103867062, LOC103867064, LOC103867127, LOC103867135, LOC103867261, LOC103867283, LOC103867338, LOC103867415, LOC103867418, LOC103867461, LOC103867506, LOC103867509, LOC103867524, LOC103867660, LOC103867724, LOC103867751, LOC103867755, LOC103867803, LOC103867810, LOC103867822,
LOC103867851, LOC103867921, LOC103867936, LOC103867941, LOC103867948, LOC103867960, LOC103867968, LOC103868090, LOC103868111, LOC103868174, LOC103868202, LOC103868204, LOC103868355, LOC103868365, LOC103868438, LOC103868454, LOC103868471, LOC103868513, LOC103868580, LOC103868597, LOC103868606, LOC103868615, LOC103868648, LOC103868670, LOC103868727,
LOC103868765, LOC103868766, LOC103868788, LOC103868805, LOC103868820, LOC103868869, LOC103868899, LOC103868942, LOC103868961, LOC103869004, LOC103869067, LOC103869068, LOC103869093, LOC103869104, LOC103869138, LOC103869157, LOC103869166, LOC103869177, LOC103869231, LOC103869233, LOC103869298, LOC103869313, LOC103869322, LOC103869326, LOC103869376,
LOC103869379, LOC103869435, LOC103869494, LOC103869535, LOC103869591, LOC103869655, LOC103869740, LOC103869758, LOC103869766, LOC103869775, LOC103869790, LOC103869838, LOC103869894, LOC103869934, LOC103869990, LOC103870094, LOC103870107, LOC103870118, LOC103870127, LOC103870291, LOC103870335, LOC103870358, LOC103870384, LOC103870388, LOC103870389,
LOC103870404, LOC103870405, LOC103870518, LOC103870520, LOC103870527, LOC103870530, LOC103870541, LOC103870589, LOC103870619, LOC103870645, LOC103870652, LOC103870654, LOC103870697, LOC103870718, LOC103870739, LOC103870750, LOC103870757, LOC103870785, LOC103870911, LOC103870946, LOC103870986, LOC103871005, LOC103871024, LOC103871063, LOC103871078,
LOC103871082, LOC103871109, LOC103871113, LOC103871131, LOC103871189, LOC103871219, LOC103871335, LOC103871350, LOC103871540, LOC103871546, LOC103871554, LOC103871618, LOC103871659, LOC103871670, LOC103871683, LOC103871711, LOC103871729, LOC103871790, LOC103871792, LOC103871805, LOC103871846, LOC103871868, LOC103871870, LOC103871904, LOC103871909,
LOC103871950, LOC103872028, LOC103872031, LOC103872131, LOC103872202, LOC103872219, LOC103872264, LOC103872292, LOC103872324, LOC103872334, LOC103872379, LOC103872386, LOC103872389, LOC103872429, LOC103872454, LOC103872563, LOC103872574, LOC103872617, LOC103872740, LOC103872746, LOC103872760, LOC103872788, LOC103872837, LOC103872873, LOC103872875,
LOC103872876, LOC103872905, LOC103872944, LOC103872968, LOC103872998, LOC103873011, LOC103873106, LOC103873124, LOC103873132, LOC103873214, LOC103873327, LOC103873335, LOC103873360, LOC103873383, LOC103873452, LOC103873462, LOC103873534, LOC103873535, LOC103873548, LOC103873580, LOC103873605, LOC103873629, LOC103873665, LOC103873671, LOC103873700,
LOC103873703, LOC103873751, LOC103873764, LOC103873821, LOC103873892, LOC103873909, LOC103873934, LOC103873936, LOC103873981, LOC103874077, LOC103874139, LOC103874151, LOC103874152, LOC103874153, LOC103874192, LOC103874206, LOC103874208, LOC103874279, LOC103874335, LOC103874350, LOC103874354, LOC103874366, LOC103874445, LOC103874482, LOC103874603,
LOC103874628, LOC103874634, LOC103874670, LOC103874688, LOC103874716, LOC103874769, LOC103874797, LOC103874826, LOC103874846, LOC103874891, LOC103874907, LOC103874909, LOC103874937, LOC103874984, LOC103875015, LOC103875016, LOC103875027, LOC103875032, LOC103875066, LOC103875082, LOC103875097, LOC103875130, LOC103875244, LOC103875264, LOC103875265,
LOC103875282, LOC103875283, LOC103875290, LOC103875300, LOC103875309, LOC103875327, LOC103875405, LOC103875420, LOC103875429, MIR2111B, TRNAA-AGC, TRNAA-CGC, TRNAC-GCA, TRNAE-CUC, TRNAG-GCC, TRNAG-UCC, TRNAH-GUG, TRNAI-AAU, TRNAK-CUU, TRNAK-UUU, TRNAN-GUU, TRNAP-AGG, TRNAS-AGA, TRNAS-CGA, TRNAS-GCU,
TRNAV-CAC, TRNAW-CCA, TRNAY-GUA
